Tetrahydrobiopterin biosynthesis in Tychaedon coryphoeus

Class: Cofactor biosynthesis. Proteins placed by automatic annotation (unreviewed entries).

Other members. Genes: Pts (CERCOR_R10225, A0A851QJ37)
